A KEGG organism pathway
Organism: Raoultibacter timonensis (Prokaryotes > Bacteria > Actinomycetota > Raoultibacter)
Projected from a reference pathway through KEGG orthologs, so not all of it need apply to this organism.

[Reaction sequence 1 (genes listed for only part of it)]
1) CO2 + D-Ribulose 1,5-bisphosphate => 3-Phospho-D-glycerate. Reaction R00024. No gene is listed for this step.
2) 3-Phospho-D-glycerate => 3-Phospho-D-glyceroyl phosphate. ATP + 3-Phospho-D-glycerate <=> ADP + 3-Phospho-D-glyceroyl phosphate (R01512, EC 2.7.2.3). Catalysed by phosphoglycerate kinase: pgk (CE91St31_16280).
3) 3-Phospho-D-glyceroyl phosphate => D-Glyceraldehyde 3-phosphate. D-Glyceraldehyde 3-phosphate + Orthophosphate + NAD+ <=> 3-Phospho-D-glyceroyl phosphate + NADH + H+ (R01061, EC 1.2.1.12). Catalysed by glyceraldehyde 3-phosphate dehydrogenase (phosphorylating): CE91St31_16270.
4) D-Glyceraldehyde 3-phosphate <=> Glycerone phosphate (R01015, EC 5.3.1.1). Catalysed by triosephosphate isomerase (TIM): CE91St31_06580, CE91St31_16290.
5) D-Glyceraldehyde 3-phosphate + Glycerone phosphate => D-Fructose 1,6-bisphosphate. D-Fructose 1,6-bisphosphate <=> Glycerone phosphate + D-Glyceraldehyde 3-phosphate (R01068, EC 4.1.2.13). Catalysed by fructose-bisphosphate aldolase, class II: CE91St31_12900.
6) D-Fructose 1,6-bisphosphate => D-Fructose 6-phosphate. D-Fructose 1,6-bisphosphate + H2O <=> D-Fructose 6-phosphate + Orthophosphate (R00762, EC 3.1.3.11). Catalysed by fructose-1,6-bisphosphatase II / sedoheptulose-1,7-bisphosphatase: CE91St31_18140.
7) D-Fructose 6-phosphate + D-Glyceraldehyde 3-phosphate <=> D-Erythrose 4-phosphate + D-Xylulose 5-phosphate (R01067, EC 2.2.1.1). Catalysed by transketolase: CE91St31_20140, CE91St31_20150.
8) D-Erythrose 4-phosphate + Glycerone phosphate => Sedoheptulose 1,7-bisphosphate. Sedoheptulose 1,7-bisphosphate <=> Glycerone phosphate + D-Erythrose 4-phosphate (R01829, EC 4.1.2.13). Catalysed by fructose-bisphosphate aldolase, class II: CE91St31_12900.
9) From the product of step 7: D-Erythrose 4-phosphate + D-Fructose 6-phosphate => Sedoheptulose 7-phosphate + D-Glyceraldehyde 3-phosphate. Sedoheptulose 7-phosphate + D-Glyceraldehyde 3-phosphate <=> D-Erythrose 4-phosphate + D-Fructose 6-phosphate (R08575, EC 2.2.1.2). Catalysed by transaldolase: tal (CE91St31_12000).
10) From the product of step 8: Sedoheptulose 1,7-bisphosphate => Sedoheptulose 7-phosphate. Sedoheptulose 1,7-bisphosphate + H2O <=> Sedoheptulose 7-phosphate + Orthophosphate (R01845, EC 3.1.3.11, 3.1.3.37). Catalysed by fructose-1,6-bisphosphatase II / sedoheptulose-1,7-bisphosphatase: CE91St31_18140.
11) Sedoheptulose 7-phosphate + D-Glyceraldehyde 3-phosphate <=> D-Ribose 5-phosphate + D-Xylulose 5-phosphate (R01641, EC 2.2.1.1). Catalysed by transketolase: CE91St31_20140, CE91St31_20150.
12) D-Ribose 5-phosphate <=> D-Ribulose 5-phosphate (R01056, EC 5.3.1.6). Catalysed by ribose 5-phosphate isomerase B: rpiB (CE91St31_11300).
13) From the product of step 11: D-Xylulose 5-phosphate => D-Ribulose 5-phosphate. D-Ribulose 5-phosphate <=> D-Xylulose 5-phosphate (R01529, EC 5.1.3.1). Catalysed by ribulose-phosphate 3-epimerase: rpe (CE91St31_15420).
14) D-Ribulose 5-phosphate => D-Ribulose 1,5-bisphosphate. Reaction R01523. No gene is listed for this step.

[Further reactions]
* Oxaloacetate => (S)-Malate. (S)-Malate + NAD+ <=> Oxaloacetate + NADH + H+ (R00342, EC 1.1.1.37). Catalysed by malate dehydrogenase: mdh (CE91St31_12350).
* Pyruvate => Phosphoenolpyruvate. ATP + Pyruvate + Orthophosphate <=> AMP + Phosphoenolpyruvate + Diphosphate (R00206, EC 2.7.9.1). Catalysed by pyruvate, orthophosphate dikinase: CE91St31_15920.

Name of this pathway: Carbon fixation in photosynthetic organisms - Raoultibacter timonensis
KEGG pathway rts00710
Class: Metabolism > Energy metabolism
